EMBL GEMs Denitrovibrio acetiphilus DSM 12809: Lysine metabolism
Organism: Denitrovibrio acetiphilus DSM 12809
6 reactions and 3 genes.
The model file names no subsystems; reactions are grouped by the subsystem or pathway that their identifiers have in BiGG, VMH, KEGG or MetaCyc, so a group may be only a fragment of its pathway.

- L-Lysine + O2 → CO2 + H+ + H2O + 5-Aminopentanamide in the cytosol. Lysine oxygenase (EC 1.13.12.2), no gene assigned.
- H2O + 5-Aminopentanamide → 5-Aminopentanoate + Ammonia in the cytosol. APENTAMAH (EC 3.5.1.30), no gene assigned.
- 2-Oxoglutarate + 5-Aminopentanoate ⇌ L-Glutamate + 5-Oxopentanoate in the cytosol. 5-aminopentanoate:2-oxoglutarate aminotransferase (EC 2.6.1.48), no gene assigned.
- H2O + NAD+ + 5-Oxopentanoate → 2 H+ + NADH + Glutarate in the cytosol. Glutarate-semialdehyde:NAD+ oxidoreductase (EC 1.2.1.20), encoded by WP_013010375.1 or WP_013010904.1.
- ATP + CoA + Glutarate → ADP + Phosphate + Glutaryl-CoA in the cytosol. Glutaryl-CoA synthetase (EC 6.2.1.6), encoded by WP_013011608.1.
- FAD + H+ + Glutaryl-CoA → Crotonoyl-CoA + CO2 + FADH2 in the cytosol. Glutaryl-CoA dehydrogenase (citosol) (EC 1.3.99.7), no gene assigned.